Pentose and glucuronate interconversions in unclassified Alistipes (metagenomic species pangenome msp_0951)
Subsystem of Gut microbiome atlas model msp_0951, a genome-scale metabolic model of unclassified Alistipes (metagenomic species pangenome msp_0951). It holds 8 reactions.
The model file names no subsystems; reactions are grouped by the subsystem or pathway that their identifiers have in BiGG, VMH, KEGG or MetaCyc, so a group may be only a fragment of its pathway.

reaction | equation | compartment | EC | gene rule | PMID
UDPglucose:NAD+ oxidoreductase | H2O + 2 NAD + UDP-glucose => 2 NADH + 3 H+ + UDPglucuronate | cytosol | 1.1.1.22 | - | -
D-xylose:NADP+ 1-oxidoreductase | NADP + Xylose <=> NADPH + H+ + D-Xylonolactone | cytosol | 1.1.1.179 | - | -
ATP:D-ribulose 5-phosphotransferase | ATP + D-Ribulose => ADP + D-Ribulose5-phosphate | cytosol | 2.7.1.16, 2.7.1.47 | - | -
ATP:D-xylulose 5-phosphotransferase | ATP + D-Lyxulose => ADP + D-Xylulose5-phosphate | cytosol | 2.7.1.17 | - | -
ATP:L-rhamnulose 1-phosphotransferase | ATP + L-Lyxulose <=> ADP + L-Xylulose 1-phosphate | cytosol | 2.7.1.5 | - | -
ATP:L-ribulose 5-phosphotransferase | ATP + L-Ribulose => ADP + L-ribulose-5-phosphate | cytosol | 2.7.1.16 | - | -
rxn05122 | H2O + Digalacturonate => 2 D-Galacturonate | cytosol | 3.2.1.67 | - | -
beta-D-Glucuronoside glucuronosohydrolase | H2O + Glucuronide => Alcohol + Glucuronate | cytosol | 3.2.1.31 | - | -